Organism: Triatoma infestans. Proteins placed by automatic annotation (unreviewed entries).

Other members. Genes: A0A023F5Y2

Pathway: fatty acid metabolism (lipid metabolism) in Triatoma infestans.
